A KEGG organism pathway
Organism: Trichoderma reesei RUT C-30 (Eukaryotes > Fungi > Ascomycetes > Sordariomycetes)
Genes are placed on KEGG's reference pathway by orthology. The organism may not use every step.

Reactions
Roquefortine D <=> Roquefortine C (R12440, EC 1.-.-.-). Catalysed by gliotoxin/aspirochlorine/mycotoxins biosynthesis cytochrome P450 monooxygenase: M419DRAFT_133450.
Histidyltryptophyldiketopiperazine <=> Dehydrohistidyltryptophyldiketopiperazine (R12438, EC 1.-.-.-). Catalysed by gliotoxin/aspirochlorine/mycotoxins biosynthesis cytochrome P450 monooxygenase: M419DRAFT_133450.

Compounds on the reference map, across all species
L-Tryptophan; L-Histidine; L-Proline; Staurosporine; 3'-Demethylstaurosporine; dTDP-3-amino-2,3,6-trideoxy-4-keto-D-glucose; Pyrrolnitrin; dTDP-L-ristosamine; 7-Chloro-L-tryptophan; 2-Imino-3-(7-chloroindol-3-yl)propanoate; 3,4-Bis(7-chloroindol-3-yl)pyrrole-2,5-dicarboxylate; Dichloroarcyriaflavin A; 4'-O-Demethylrebeccamycin; Rebeccamycin; Verruculogen; Tryprostatin B; 6-Hydroxytryprostatin B; Brevianamide F; Fumitremorgin A; Fumitremorgin C; 12alpha,13alpha-Dihydroxyfumitremorgin C; Tryprostatin A; Fumitremorgin B; Aminopyrrolnitrin; Monodechloroaminopyrrolnitrin; IPA imine; Chromopyrrolate; K-252c; Holyrine A; O-Demethyl-N-demethyl-staurosporine; Protodeoxyviolaceinic acid; Deoxyviolaceinic acid; Deoxyviolacein; Protoviolaceinic acid; Violaceinic acid; Violacein; dTDP-3-amino-4-oxo-2,3,6-trideoxy-L-allose; Histidyltryptophyldiketopiperazine; Roquefortine D; Dehydrohistidyltryptophyldiketopiperazine; Roquefortine C; Glandicoline A; Glandicoline B; Meleagrin; N1-Hydroxy-roquefortine C; Roquefortine L; Roquefortine F; Neoxaline

This pathway is Staurosporine biosynthesis - Trichoderma reesei RUT C-30.
KEGG pathway trr00404
Class: Metabolism > Biosynthesis of other secondary metabolites

Related pathways
Phenylalanine, tyrosine and tryptophan biosynthesis
